MapMan bin: Protein biosynthesis > ribosome biogenesis > large ribosomal subunit (LSU) > LSU proteome > component RPP2
Species: Physcomitrium patens
Database: MapMan bin assignment (PLAZA 5.0)
Identifier: 17.1.2.1.47
Parent bin: Protein biosynthesis > ribosome biogenesis > large ribosomal subunit (LSU) > LSU proteome

Genes assigned to this bin (5):
LOC112291676, LOC112276378, Pp3c1_27060, LOC112283788, LOC112287733
